A KEGG organism pathway
Organism: Streptomyces peucetius subsp. caesius (Prokaryotes > Bacteria > Actinomycetota > Streptomyces)
Derived from the reference map by orthology, which does not show that the pathway is active here.

[Genes]
CGZ69_08775: anthranilate synthase component I [K01657; EC 4.1.3.27]
CGZ69_09160: 3-deoxy-7-phosphoheptulonate synthase class II [K01626; EC 2.5.1.54]
CGZ69_09165: phenazine-specific anthranilate synthase component I [K13063; EC 2.6.1.86]
CGZ69_27560: DNA-binding response regulator [K07667]
CGZ69_19775: glutamate decarboxylase [K01580; EC 4.1.1.15]
CGZ69_00545: hypothetical protein [K01999]
CGZ69_08590: branched chain amino acid ABC transporter substrate-binding protein [K01999]
CGZ69_15630: hypothetical protein [K01999]
CGZ69_34540: hypothetical protein [K01999]
CGZ69_34915: branched-chain amino acid ABC transporter substrate-binding protein [K01999]
CGZ69_00540: branched-chain amino acid ABC transporter permease [K01997]
CGZ69_08585: branched-chain amino acid ABC transporter permease [K01997]
CGZ69_30525: branched-chain amino acid ABC transporter permease [K01997]
CGZ69_34925: branched-chain amino acid ABC transporter permease [K01997]
CGZ69_00535: hypothetical protein [K01998]
CGZ69_08580: branched-chain amino acid ABC transporter permease [K01998]
CGZ69_30530: branched-chain amino acid ABC transporter permease [K01998]
CGZ69_34920: urea ABC transporter permease [K01998]
CGZ69_00530: hypothetical protein [K01995]
CGZ69_08575: ABC transporter ATP-binding protein [K01995]
CGZ69_30520: ABC transporter ATP-binding protein [K01995]
CGZ69_00525: ABC transporter ATP-binding protein [K01996]
CGZ69_08570: ABC transporter ATP-binding protein [K01996]
CGZ69_30515: ABC transporter ATP-binding protein [K01996]
CGZ69_34930: ABC transporter ATP-binding protein [K01996]
CGZ69_07005: acyl-CoA synthetase [K01897; EC 6.2.1.3]
CGZ69_09235: long-chain fatty acid--CoA ligase [K01897; EC 6.2.1.3]
CGZ69_32310: long-chain-fatty-acid--CoA ligase [K01897; EC 6.2.1.3]
CGZ69_33880: long-chain fatty acid--CoA ligase [K01897; EC 6.2.1.3]
CGZ69_33955: AMP-dependent synthetase [K01897; EC 6.2.1.3]
CGZ69_34005: acyl-CoA synthetase [K01897; EC 6.2.1.3]
CGZ69_34870: long-chain fatty acid--CoA ligase [K01897; EC 6.2.1.3]
CGZ69_00160: Crp/Fnr family transcriptional regulator [K10914]
CGZ69_19465: Crp/Fnr family transcriptional regulator [K10914]
CGZ69_28390: Crp/Fnr family transcriptional regulator [K10914]
CGZ69_35255: SAM-dependent methyltransferase [K20331; EC 2.1.1.349]
ribA (CGZ69_18925): GTP cyclohydrolase II [K01497; EC 3.5.4.25]
ribD (CGZ69_05670): riboflavin biosynthesis protein RibD [K11752; EC 3.5.4.26, 1.1.1.193]
CGZ69_18935: deaminase [K11752; EC 3.5.4.26, 1.1.1.193]
CGZ69_07540: hypothetical protein [K15580]
CGZ69_23045: peptide ABC transporter substrate-binding protein [K15580]
CGZ69_23080: peptide ABC transporter substrate-binding protein [K15580]
CGZ69_23050: ABC transporter permease [K15581]
CGZ69_23085: ABC transporter permease [K15581]
CGZ69_23055: peptide ABC transporter permease [K15582]
CGZ69_23090: peptide ABC transporter permease [K15582]
CGZ69_23095: methionine ABC transporter ATP-binding protein [K15583]
CGZ69_23065: peptide ABC transporter ATP-binding protein [K10823]
CGZ69_23100: peptide ABC transporter ATP-binding protein [K10823]
CGZ69_05175: peptide-binding protein [K02035]
CGZ69_06780: peptide-binding protein [K02035]
CGZ69_22895: ABC transporter substrate-binding protein [K02035]
CGZ69_23035: hypothetical protein [K02035]
CGZ69_25370: ABC transporter substrate-binding protein [K02035]
CGZ69_26580: ABC transporter substrate-binding protein [K02035]
CGZ69_27645: hypothetical protein [K02035]
CGZ69_34225: ABC transporter substrate-binding protein [K02035]
CGZ69_35660: peptide ABC transporter substrate-binding protein [K02035]
CGZ69_22885: ABC transporter permease [K02033]
CGZ69_25375: peptide ABC transporter permease [K02033]
CGZ69_26575: ABC transporter permease [K02033]
CGZ69_27650: peptide ABC transporter permease [K02033]
CGZ69_34230: peptide ABC transporter permease [K02033]
CGZ69_35655: peptide ABC transporter permease [K02033]
CGZ69_22890: peptide ABC transporter permease [K02034]
CGZ69_25380: ABC transporter permease [K02034]
CGZ69_26570: ABC transporter permease [K02034]
CGZ69_27655: peptide ABC transporter permease [K02031, K02034]
CGZ69_34235: peptide ABC transporter permease [K02034]
CGZ69_22880: peptide ABC transporter ATP-binding protein [K02031]
CGZ69_25385: dipeptide/oligopeptide/nickel ABC transporter ATP-binding protein [K02031]
CGZ69_34240: sugar ABC transporter ATP-binding protein [K02031]
CGZ69_35650: peptide ABC transporter ATP-binding protein [K02031, K02032]
CGZ69_22875: peptide ABC transporter ATP-binding protein [K02032]
CGZ69_25390: oligopeptide ABC transporter ATP-binding protein [K02032]
CGZ69_27660: dipeptide/oligopeptide/nickel ABC transporter ATP-binding protein [K02032]
CGZ69_34245: ABC transporter ATP-binding protein [K02032]
CGZ69_12910: hypothetical protein [K03217]
CGZ69_17925: membrane protein insertase YidC [K03217]
CGZ69_17395: protease [K14645; EC 3.4.21.-]
CGZ69_33450: protein translocase subunit SecD [K12257]
CGZ69_20980: preprotein translocase subunit SecE [K03073]
CGZ69_08330: preprotein translocase subunit SecG [K03075]
CGZ69_21180: preprotein translocase subunit SecY [K03076]
yajC (CGZ69_06055): preprotein translocase subunit YajC [K03210]
CGZ69_13505: preprotein translocase subunit SecA [K03070; EC 7.4.2.8]
CGZ69_26005: signal recognition particle-docking protein FtsY [K03110]
CGZ69_26035: signal recognition particle protein [K03106; EC 3.6.5.4]
CGZ69_25515: phospholipase C, phosphocholine-specific [K01114; EC 3.1.4.3]
CGZ69_14840: lantibiotic dehydratase [K20483; EC 3.13.2.4]
CGZ69_14835: lanthionine synthetase [K20484; EC 3.13.2.4]

[Compounds on the reference map, across all species]
Oxygen; Orthophosphate; Sulfate; Succinate semialdehyde; 4-Aminobutanoate; L-Noradrenaline; L-Adrenaline; L-Fucose; N-Butyryl-L-homoserine lactone; N-(3-Oxooctanoyl)homoserine lactone; N-Heptanoylhomoserine lactone; N-(3-Hydroxy-7-cis-tetradecenoyl)homoserine lactone; 2-Heptyl-3-hydroxy-quinolone; AI-2; 3',5'-Cyclic diGMP; CAI-1; N-Acyl-L-homoserine lactone; cis-11-Methyl-2-dodecenoic acid; 2-Heptyl-4(1H)-quinolone; N-(4-Coumaroyl)-L-homoserine lactone; (4S)-4-Hydroxy-5-phosphooxypentane-2,3-dione; N-(3-Hydroxybutanoyl)-L-homoserine lactone; N-Hexanoyl-L-homoserine lactone; N-(3-Oxohexanoyl)-L-homoserine lactone; N-Octanoyl-L-homoserine lactone; N-3-Hydroxyoctanoyl-L-homoserine lactone; N-3-Oxo-dodecanoyl-L-homoserine lactone; cis-2-Dodecenoic acid; AIP-1; CSP; CSP; Blp; SHP2; SHP3; cCF10; iCF10; cAD1; iAD1; ComX pheromone; PhrA pentapeptide; PhrC pentapeptide; PhrE pentapeptide; PhrF pentapeptide; PhrG pentapeptide; PhrH pentapeptide; PhrK pentapeptide; NprX peptide; PapR peptide; AIP-2; AIP-3; AIP-4; AgrD peptide; AgrD1 peptide; GBAP; R-THMF

This pathway is Quorum sensing - Streptomyces peucetius subsp. caesius.
KEGG pathway speu02024
Class: Cellular Processes > Cellular community - prokaryotes

Quorum sensing (QS) is a regulatory system that allows bacteria to share information about cell density and adjust gene expression accordingly. All QS bacteria produce and release chemical signal molecules called autoinducers (AIs) that increase in concentration as a function of cell density. The most commonly studied AIs belong to one of the following three categories: acylated homoserine lactones, also referred to as AI-1, used by Gram-negative bacteria; peptide signals, used by Gram-positive bacteria; and AI-2, used by both Gram-negative and Gram-positive bacteria. QS can be divided into at least 4 steps: production of AIs by the bacterial cell; release of AIs, either actively or passively, into the surrounding environment; recognition of AIs by specific receptors; and leading to changes in gene regulation once they exceed a threshold concentration. The processes controlled by QS include virulence, competence, conjugation, antibiotic production, motility, sporulation, and biofilm formation.

[Related pathways]
Phenazine biosynthesis; Flagellar assembly
